Organism: Streptococcus sanguinis SK36. Proteins placed by automatic annotation (unreviewed entries).

Sub-pathway: isocitrate from oxaloacetate
Step 1 of 2: citrate synthase (unknown stereospecificity) (EC 2.3.3.16); citrate (Si)-synthase (EC 2.3.3.1). Genes: SSA_0703 (A3CLT4)
  oxaloacetate + acetyl-CoA + H2O = citrate + CoA + H(+) [RHEA:16845]
Step 2 of 2: aconitate hydratase (EC 4.2.1.3). Genes: citB (SSA_0702, A3CLT3)
  citrate = D-threo-isocitrate [RHEA:10336]

Pathway: tricarboxylic acid cycle (carbohydrate metabolism) in Streptococcus sanguinis SK36.
